Organism: Spirodela polyrhiza
Source: SpirodelaCyc enzyme list, placed on PMN pathways by enzyme name (computationally predicted pathway/genome database)

Steps:
1. geranylgeranyl diphosphate + homogentisate + H+ => diphosphate + 2-methyl-6-geranylgeranyl-1,4-benzoquinol + CO2 (EC 2.5.1.116)
   no enzyme is linked to this step in the database
2. 2-methyl-6-geranylgeranyl-1,4-benzoquinol => δ-tocotrienol (EC 5.5.1.24)
   enzyme: delta-tocotrienol cyclase, encoded by SPIPO18G0007700
3. S-adenosyl-L-methionine + δ-tocotrienol => S-adenosyl-L-homocysteine + β-tocotrienol + H+ (EC 2.1.1.95)
   enzyme: delta-tocotrienol methyltransferase, encoded by SPIPO4G0100000, SPIPO5G0075900, SPIPO1G0098400, SPIPO9G0017500
4. S-adenosyl-L-methionine + 2-methyl-6-geranylgeranyl-1,4-benzoquinol => S-adenosyl-L-homocysteine + 2,3-dimethyl-6-geranylgeranyl-1,4-benzoquinol + H+ (EC 2.1.1.295)
   enzyme: 2-methyl-6-geranylgeranyl-1,4-benzoquinol methyltransferase, encoded by SPIPO24G0023300, SPIPO2G0019300
   follows step 1
5. 2,3-dimethyl-6-geranylgeranyl-1,4-benzoquinol => γ-tocotrienol (EC 5.5.1.24)
   enzyme: gamma-tocotrienol cyclase, encoded by SPIPO18G0007700
6. S-adenosyl-L-methionine + γ-tocotrienol => S-adenosyl-L-homocysteine + α-tocotrienol + H+ (EC 2.1.1.95)
   enzyme: gamma-tocotrienol methyltransferase, encoded by SPIPO4G0100000, SPIPO5G0075900, SPIPO1G0098400, SPIPO9G0017500

Genes (7): SPIPO18G0007700, SPIPO4G0100000, SPIPO5G0075900, SPIPO1G0098400, SPIPO9G0017500, SPIPO24G0023300, SPIPO2G0019300

This is the pathway vitamin E biosynthesis (tocotrienols)

Identifier: PWY-7436
Synonyms: tocotrienol biosynthesis
Pathway class: Quinol and Quinone Biosynthesis; Vitamin Biosynthesis
Linked pathways: geranylgeranyl diphosphate -> geranylgeranyl diphosphate biosynthesis; homogentisate -> L-phenylalanine biosynthesis III (cytosolic, plants) -> 4-hydroxyphenylpyruvate biosynthesis
Evidence in the reference record: experimental
References: PMID 8827691, 23733887, 12897790, 8464850, 21223386, 22763462, 18810749, 17110122, 526275

Summary (from the reference record of this pathway):
The term vitamin E (tocochromenols) is a collective term for the eight forms of tocotrienols and tocopherols, each existing as α, β, γ, and δ species. Structurally tocotrienols and tocopherols differ only in the degree of unsaturation of their side-chain. The tocotrienol chain comprises three trans-double bonds, whereas the tocopherol chain is fully saturated. In addition, the α, β, γ, and δ species of both compound groups vary in the methylation pattern of the chromanol ring [PMID 12897790]. The tocotrienols are mostly found in monocots and a few dicots [PMID 17110122] whereas tocopherols are wider spread in the plant kingdom and dominate in the dicots [PMID 8827691]. Tocotrienols are known as potent antioxidant and because of that have been appreciated for their nutritive value in human food and animal fodder [PMID 8464850]. Moreover, health-promoting assets of tocotrienols such as anticancer properties [PMID 22095072] made this compound group commercially interesting as nutraceuticals. The biosynthetic pathway of tocotrienols (this pathway) only differs in one step from the biosynthesis of tocopherols (see vitamin E biosynthesis (tocopherols)). The first committed step of the pathway catalyzed by the homogentisate geranylgeranyl transferase (HGGT) is characterized by the high acceptance of geranylgeranyl diphosphate over the similar phytyl diphosphate which leads the way into tocopherol biosynthesis [PMID 12897790, 21223386]. All other enzymes after this step, i.e. tocopherol cyclases [PMID 18810749, 23733887] and tocopherol methyltransferases [PMID 22763462] can work with either one of the precursors and produce either tocotrienols, tocopherols or a mixture of both. This could also be demonstrated by introducing barley HGGT to species which do not produce tocotrienols, e.g. Arabidopsis, corn and tobacco. As a result of the transformation the transgenic plants produced predominantly tocotrienols and enhanced the overall production of vitamin E in those species [PMID 12897790, 21223386, 18810749, 526275].
